L-arginine biosynthesis in Stackebrandtia endophytica

Class: Amino-acid biosynthesis. Proteins placed by automatic annotation (unreviewed entries).

Sub-pathway: N(2)-acetyl-L-ornithine from L-glutamate
Step 1 of 4: amino-acid N-acetyltransferase (EC 2.3.1.1); glutamate N-acetyltransferase (EC 2.3.1.35). Genes: argJ (FB566_0384, A0A543AQQ6)
  L-glutamate + acetyl-CoA = N-acetyl-L-glutamate + CoA + H(+) [RHEA:24292]
  N(2)-acetyl-L-ornithine + L-glutamate = N-acetyl-L-glutamate + L-ornithine [RHEA:15349]
Step 2 of 4: acetylglutamate kinase (EC 2.7.2.8). Genes: argB (FB566_0383, A0A543AQN7)
  N-acetyl-L-glutamate + ATP = N-acetyl-L-glutamyl 5-phosphate + ADP [RHEA:14629]
Step 3 of 4: N-acetyl-gamma-glutamyl-phosphate reductase (EC 1.2.1.38). Genes: argC (FB566_0385, A0A543AQT1)
  N-acetyl-L-glutamate 5-semialdehyde + phosphate + NADP(+) = N-acetyl-L-glutamyl 5-phosphate + NADPH + H(+) [RHEA:21588]
Step 4 of 4: acetylornithine transaminase (EC 2.6.1.11). Genes: argD (FB566_0382, A0A543AQP0)
  N(2)-acetyl-L-ornithine + 2-oxoglutarate = N-acetyl-L-glutamate 5-semialdehyde + L-glutamate [RHEA:18049]

Sub-pathway: carbamoyl phosphate from bicarbonate
Step 1 of 1: carbamoyl-phosphate synthase (glutamine-hydrolyzing) (EC 6.3.5.5). Genes: carA (FB566_5214, A0A543B444)
  hydrogencarbonate + L-glutamine + 2 ATP + H2O = carbamoyl phosphate + L-glutamate + 2 ADP + phosphate + 2 H(+) [RHEA:18633]
  L-glutamine + H2O = L-glutamate + NH4(+) [RHEA:15889]
Step 1 of 1: carbamoyl-phosphate synthase (glutamine-hydrolyzing) (EC 6.3.5.5); carbamoyl-phosphate synthase (ammonia) (EC 6.3.4.16). Genes: carB (FB566_5215, A0A543B442)
  hydrogencarbonate + L-glutamine + 2 ATP + H2O = carbamoyl phosphate + L-glutamate + 2 ADP + phosphate + 2 H(+) [RHEA:18633]
  hydrogencarbonate + NH4(+) + 2 ATP = carbamoyl phosphate + 2 ADP + phosphate + 2 H(+) [RHEA:18029]

Sub-pathway: L-arginine from L-ornithine and carbamoyl phosphate
Step 2 of 3: argininosuccinate synthase (EC 6.3.4.5). Genes: argG (FB566_0379, A0A543AQP6)
  L-citrulline + L-aspartate + ATP = 2-(N(omega)-L-arginino)succinate + AMP + diphosphate + H(+) [RHEA:10932]
Step 3 of 3: argininosuccinate lyase (EC 4.3.2.1). Genes: argH (FB566_0378, A0A543AQM5)
  2-(N(omega)-L-arginino)succinate = fumarate + L-arginine [RHEA:24020]

Not placed at a step:
Other members. Genes: argR (FB566_0380, A0A543AQN0), FB566_1131 (A0A543ASQ5)
